Organism: Tepidibacillus decaturensis. Proteins placed by automatic annotation (unreviewed entries).

Member: molybdopterin molybdotransferase (EC 2.10.1.1). Genes: U473_13945 (A0A135L104), U473_07290 (A0A135L4P6), U473_07295 (A0A135L7S9)
  adenylyl-molybdopterin + molybdate = Mo-molybdopterin + AMP + H(+) [RHEA:35047]
Member: GTP 3',8-cyclase (EC 4.1.99.22). Genes: moaA (U473_07270, A0A135L4H0)
  GTP + AH2 + S-adenosyl-L-methionine = (8S)-3',8-cyclo-7,8-dihydroguanosine 5'-triphosphate + 5'-deoxyadenosine + L-methionine + A + H(+) [RHEA:49576]
Other members. Genes: U473_07260 (A0A135L4H6)

Pathway: molybdopterin biosynthesis (cofactor biosynthesis) in Tepidibacillus decaturensis.
